Protein lipoylation via endogenous pathway in Scyliorhinus torazame

Class: Protein modification. Proteins placed by automatic annotation (unreviewed entries).

Sub-pathway: protein N(6)-(lipoyl)lysine from octanoyl-[acyl-carrier-protein]
Step 1 of 2: lipoyl(octanoyl) transferase (EC 2.3.1.181). Genes: scyTo_0019705 (A0A401PPE1)
  octanoyl-[ACP] + L-lysyl-[protein] = N(6)-octanoyl-L-lysyl-[protein] + holo-[ACP] + H(+) [RHEA:17665]
Step 2 of 2: lipoyl synthase (EC 2.8.1.8). Genes: LIAS (scyTo_0014952, A0A401NZ05)
  [[Fe-S] cluster scaffold protein carrying a second [4Fe-4S](2+) cluster] + N(6)-octanoyl-L-lysyl-[protein] + 2 oxidized [2Fe-2S]-[ferredoxin] + 2 S-adenosyl-L-methionine + 4 H(+) = [[Fe-S] cluster scaffold protein] + N(6)-[(R)-dihydrolipoyl]-L-lysyl-[protein] + 4 Fe(3+) + 2 hydrogen sulfide + 2 5'-deoxyadenosine + 2 L-methionine + 2 reduced [2Fe-2S]-[ferredoxin] [RHEA:16585]
